Glyoxylate cycle in Streptomyces sporangiiformans

Class: Carbohydrate metabolism. Proteins placed by automatic annotation (unreviewed entries).

Sub-pathway: (S)-malate from isocitrate
Step 2 of 2: malate synthase (EC 2.3.3.9). Genes: FGD71_025810 (A0A505DG31)
  glyoxylate + acetyl-CoA + H2O = (S)-malate + CoA + H(+) [RHEA:18181]
